Pathway: Pyruvate metabolism - Nocardioides pymetrozini R1-1
KEGG pathway npk00620
Organism: Nocardioides pymetrozini R1-1
Genes are placed on KEGG's reference pathway by orthology. The organism may not use every step.
Only part of this genome's gene assignments is listed here.
Class: Metabolism > Carbohydrate metabolism

Reactions:
* Enzyme N6-(dihydrolipoyl)lysine <=> Enzyme N6-(lipoyl)lysine. Enzyme N6-(dihydrolipoyl)lysine + NAD+ <=> Enzyme N6-(lipoyl)lysine + NADH + H+ (R07618, EC 1.8.1.4). Catalysed by dihydrolipoyl dehydrogenase: lpdA (ACJ5H2_16000).
* Phosphoenolpyruvate => Pyruvate. ATP + Pyruvate <=> ADP + Phosphoenolpyruvate (R00200, EC 2.7.1.40). Catalysed by pyruvate kinase: pyk (ACJ5H2_08810).
* Phosphoenolpyruvate => Pyruvate. Nucleoside triphosphate + Pyruvate <=> NDP + Phosphoenolpyruvate (R02320, EC 2.7.1.40). Catalysed by pyruvate kinase: pyk.
